MapMan bin: Nucleotide metabolism > pyrimidines > ribonucleotide anabolism > aspartate transcarbamoylase
Species: Arabidopsis thaliana
Database: MapMan bin assignment (Mercator4 X4, Ensembl Plants 39)
Identifier: 6.2.1.2
Parent bin: Nucleotide metabolism > pyrimidines > ribonucleotide anabolism

Genes assigned to this bin (1):
- PYRB (PYRIMIDINE B)
